Organism: Cardamine hirsuta
Source: MapMan bin assignment (PLAZA 5.0)

Genes assigned to this bin (1):
- CARHR017130

MapMan bin: External stimuli response > temperature > cold response > cold-responsive protein kinase (CRPK)
Identifier: 26.4.3.3
Parent bin: External stimuli response > temperature > cold response
